Organism: Trichophyton benhamiae CBS 112371. Proteins placed by automatic annotation (unreviewed entries).

Other members. Genes: ARB_04414 (D4AJG4), ARB_02759 (D4B2S6)

Pathway: protein neddylation (protein modification) in Trichophyton benhamiae CBS 112371.
